A KEGG organism pathway
Organism: Corvus cornix (hooded crow) (Eukaryotes > Animals > Birds > Passeriformes)
Derived from the reference map by orthology, which does not show that the pathway is active here.

## Interactions and regulation (reference wiring, genes placed by orthology)
Key: -> activation, -| inhibition, => induced expression, =| repressed expression, --- binding, -+- dissociation, ..> indirect effect, -/- lost interaction, ... state change.
GSK3B -| CCND1/CCND2/CCND3 (phosphorylation)
the complex of RBL1 + E2F4/E2F5 + TFDP1/TFDP2 =| MYC
MYC -| ZBTB17
ZBTB17 => 120411495 [CDKN2B]/120411535 [CDKN2B]
120411495 [CDKN2B]/120411535 [CDKN2B] -| the complex of CDK6 + CCND1/CCND2/CCND3
the complex of CDK6 + CCND1/CCND2/CCND3 -| RBL1/RBL2; RB1 (phosphorylation)
RBL1/RBL2 -+- the complex of TFDP1/TFDP2 + E2F4/E2F5
RB1 -+- the complex of TFDP1/TFDP2 + E2F1/E2F3
the complex of TFDP1/TFDP2 + E2F1/E2F3 => CCNE1/CCNE2
the complex of SMAD4 + SMAD2/SMAD3 => 120411495 [CDKN2B]/120411535 [CDKN2B]; CDKN1A
the complex of SMAD4 + SMAD2/SMAD3 =| MYC
CDKN1A -| the complex of CDK6 + CCND1/CCND2/CCND3; CCNE1/CCNE2; CCNA1/CCNA2
CCNE1/CCNE2 -| CDKN1B/CDKN1C; RB1 (phosphorylation)
CDKN1B/CDKN1C --- the complex of CDK6 + CCND1/CCND2/CCND3
CDKN1B/CDKN1C -| CCNA1/CCNA2
CCNA1/CCNA2 -| CDC6; RB1; E2F1/E2F3; FZR1 (phosphorylation)
TGFB2/TGFB3 -> SMAD2/SMAD3 (indirect effect)
the complex of SKP1/CUL1/RBX1 + SKP2 -| CDKN1B/CDKN1C; CDKN1A (ubiquitination)
MDM2 -| RB1
ATM/ATR -> CHEK1/CHEK2 (phosphorylation)
CHEK1/CHEK2 -| CDC25A; 104693213 [CDC25B] (phosphorylation)
CDC25A -> CDK6; CDK1 (dephosphorylation)
104693213 [CDC25B] -> CDK1 (dephosphorylation)
TTK -> MAD1L1 (phosphorylation)
MAD1L1 -> MAD2L1/MAD2L2
CDKN2C -| the complex of CDK6 + CCND1/CCND2/CCND3
GADD45A/GADD45B/GADD45G -> PCNA
GADD45A/GADD45B/GADD45G -| CCNB2/CCNB3
PCNA -| the complex of CDK6 + CCND1/CCND2/CCND3
BUB1 --- BUB3
YWHAQ group (YWHAQ, YWHAZ, YWHAB, YWHAE, YWHAH, YWHAG) --- 104693213 [CDC25B]
the complex of BUB1B + MAD2L1/MAD2L2 + BUB3 -| ANAPC1 group (ANAPC1, ANAPC2, CDC27, ANAPC4, ANAPC5, CDC16, ANAPC7, CDC23, ANAPC10, ANAPC11, CDC26, ANAPC13, ANAPC15, ANAPC16)
the complex of CDC20 + ANAPC1 group -| PTTG1 (ubiquitination)
the complex of CDC20 + ANAPC1 group -> the complex of FZR1 + ANAPC1 group (indirect effect)
the complex of FZR1 + ANAPC1 group -| PLK1 (ubiquitination)
PLK1 -> 104693213 [CDC25B] (phosphorylation)
the complex of CDK7 + CCNH -> CDK1 (phosphorylation)
the complex of CDK1 + CCNA1/CCNA2 phosphorylates RB1
the complex of CDK1 + CCNB2/CCNB3 -> PLK1 (phosphorylation)
the complex of SKP1/CUL1/RBX1 + SKP2 -| CCNE1/CCNE2 (ubiquitination)
ABL1 --- RB1
HDAC2 --- RB1
WEE1/WEE2 -| CDK1 (phosphorylation)
CDKN1A -| FBXO5 (indirect effect)
the complex of FBXO5 + ANAPC1 group -| FZR1
CDC14B/CDC14A -> the complex of FZR1 + ANAPC1 group (dephosphorylation)

## Genes
CCND1 (104697629): G1/S-specific cyclin-D1 [K04503]
CCND2 (104696177): G1/S-specific cyclin-D2 isoform X1 [K10151]
CCND3 (104692524): G1/S-specific cyclin-D3 [K10152]
CDK6 (104689173): cyclin-dependent kinase 6 isoform X1 [K02091; EC 2.7.11.22]
RB1 (104690005): retinoblastoma-associated protein [K06618]
RBL1 (104698045): retinoblastoma-like protein 1 isoform X1 [K04681]
RBL2 (104687468): retinoblastoma-like protein 2 [K16332]
ABL1 (104688306): tyrosine-protein kinase ABL1 isoform X1 [K06619; EC 2.7.10.2]
HDAC2 (104691262): histone deacetylase 2 isoform X2 [K06067; EC 3.5.1.98]
E2F1 (104687904): transcription factor E2F1 [K17454]
E2F3 (104691435): transcription factor E2F3 isoform X1 [K06620]
E2F4 (104691780): transcription factor E2F4 isoform X1 [K04682]
E2F5 (104692777): transcription factor E2F5 [K04682]
TFDP1 (104686104): transcription factor Dp-1 isoform X1 [K04683]
TFDP2 (104693452): transcription factor Dp-2 isoform X1 [K09392]
GSK3B (104687192): glycogen synthase kinase-3 beta isoform X1 [K03083; EC 2.7.11.26]
TGFB2 (104685626): transforming growth factor beta-2 proprotein [K13376]
TGFB3 (104685280): transforming growth factor beta-3 proprotein [K13377]
SMAD2 (104695695): mothers against decapentaplegic homolog 2 isoform X1 [K04500]
SMAD3 (104683877): mothers against decapentaplegic homolog 3 isoform X1 [K23605]
SMAD4 (104686787): mothers against decapentaplegic homolog 4 isoform X1 [K04501]
MYC (104692644): LOW QUALITY PROTEIN: myc proto-oncogene protein [K04377]
ZBTB17 (104698597): zinc finger and BTB domain-containing protein 17 [K10500]
120411495: cyclin-dependent kinase 4 inhibitor B-like [K04685]
120411535: LOW QUALITY PROTEIN: cyclin-dependent kinase 4 inhibitor B-like [K04685]
CDKN2C (104695210): LOW QUALITY PROTEIN: cyclin-dependent kinase 4 inhibitor C [K06622]
CDKN1B (120411944): cyclin-dependent kinase inhibitor 1B [K06624]
CDKN1C (120410050): cyclin-dependent kinase inhibitor 1C [K09993]
CDKN1A (104692419): cyclin-dependent kinase inhibitor 1 [K06625]
CCNE1 (104687430): G1/S-specific cyclin-E1 [K06626]
CCNE2 (104692739): G1/S-specific cyclin-E2 isoform X1 [K06626]
SKP1 (104683717): S-phase kinase-associated protein 1 [K03094]
CUL1 (104688924): cullin-1 isoform X1 [K03347]
RBX1 (104696532): E3 ubiquitin-protein ligase RBX1 [K03868; EC 2.3.2.32]
SKP2 (104686606): S-phase kinase-associated protein 2 isoform X1 [K03875]
CCNA1 (104689925): cyclin-A1 [K06627]
CCNA2 (104693709): cyclin-A2 [K06627]
CDC6 (120411364): cell division control protein 6 homolog [K02213]
CDT1 (104691928): LOW QUALITY PROTEIN: DNA replication factor Cdt1 [K10727]
ORC1 (104695197): origin recognition complex subunit 1 [K02603]
ORC3 (104692380): origin recognition complex subunit 3 isoform X1 [K02605]
ORC4 (104694094): origin recognition complex subunit 4 isoform X1 [K02606]
ORC5 (104686874): origin recognition complex subunit 5 isoform X1 [K02607]
ORC6 (104687545): origin recognition complex subunit 6 isoform X1 [K02608]
MCM2 (104683293): DNA replication licensing factor MCM2 [K02540; EC 5.6.2.3]
MCM3 (104685478): DNA replication licensing factor MCM3 [K02541; EC 5.6.2.3]
MCM4 (104690432): DNA replication licensing factor MCM4 [K02212; EC 5.6.2.3]
MCM5 (104696270): DNA replication licensing factor MCM5 [K02209; EC 5.6.2.3]
MCM6 (104694075): DNA replication licensing factor MCM6 [K02542; EC 5.6.2.3]
CDC45 (104688785): cell division control protein 45 homolog [K06628]
TICRR (104684092): LOW QUALITY PROTEIN: treslin [K26117]
MTBP (104692870): mdm2-binding protein [K26116]
CDC7 (104695331): cell division cycle 7-related protein kinase [K02214; EC 2.7.11.1]
DBF4 (104689195): protein DBF4 homolog A isoform X1 [K06629]
DBF4B (104698518): protein DBF4 homolog B [K06629]
CDK1 (104690173): cyclin-dependent kinase 1 [K02087; EC 2.7.11.22, 2.7.11.23]
CCNB2 (104683825): G2/mitotic-specific cyclin-B2 [K21770]
CCNB3 (104691580): G2/mitotic-specific cyclin-B3 isoform X1 [K21771]
104693213: M-phase inducer phosphatase 2-like [K05866; EC 3.1.3.48]
YWHAQ (104685446): 14-3-3 protein theta [K16197]
YWHAZ (104692714): 14-3-3 protein zeta/delta [K16197]
YWHAB (104687756): 14-3-3 protein beta/alpha [K16197]
YWHAE (104691072): 14-3-3 protein epsilon [K06630]
YWHAH (104688564): 14-3-3 protein eta [K16198]
YWHAG (104691105): 14-3-3 protein gamma [K16198]
PLK1 (104684984): serine/threonine-protein kinase PLK1 [K06631; EC 2.7.11.21]
WEE1 (104688694): wee1-like protein kinase [K06632; EC 2.7.11.1]
WEE2 (104696485): wee1-like protein kinase 2 isoform X1 [K06632; EC 2.7.11.1]
CCNH (104693189): cyclin-H [K06634]
CDK7 (104686781): cyclin-dependent kinase 7 isoform X1 [K02202; EC 2.7.11.22, 2.7.11.23]
ANAPC1 (104691551): LOW QUALITY PROTEIN: anaphase-promoting complex subunit 1 [K03348]
ANAPC2 (104688437): anaphase-promoting complex subunit 2 [K03349]
CDC27 (104698645): cell division cycle protein 27 homolog isoform X1 [K03350]
ANAPC4 (104690697): anaphase-promoting complex subunit 4 [K03351]
ANAPC5 (104688703): anaphase-promoting complex subunit 5 [K03352]
CDC16 (104686318): cell division cycle protein 16 homolog isoform X2 [K03353]
ANAPC7 (104688835): LOW QUALITY PROTEIN: anaphase-promoting complex subunit 7 [K03354]
CDC23 (104689462): cell division cycle protein 23 homolog [K03355]
ANAPC10 (104697230): anaphase-promoting complex subunit 10 [K03357]
ANAPC11 (104698192): anaphase-promoting complex subunit 11 isoform X1 [K03358]
CDC26 (120410918): anaphase-promoting complex subunit CDC26 [K03359]
ANAPC13 (104696700): anaphase-promoting complex subunit 13 [K12456]
ANAPC15 (104687165): anaphase-promoting complex subunit 15 [K25228]
ANAPC16 (104695059): anaphase-promoting complex subunit 16 isoform X1 [K25229]
CDC20 (104695545): cell division cycle protein 20 homolog [K03363]
PTTG1 (104697976): securin [K06635]
SMC1B (104696087): structural maintenance of chromosomes protein 1B [K06636]
SMC3 (104697872): structural maintenance of chromosomes protein 3 [K06669]
RAD21 (104692678): double-strand-break repair protein rad21 homolog [K06670]
RAD21L1 (104687700): double-strand-break repair protein rad21-like protein 1 [K06670]
STAG2 (104694441): cohesin subunit SA-2 isoform X1 [K06671]
104686021: cohesin subunit SA-2-like isoform X1 [K06671]
STAG1 (104696687): cohesin subunit SA-1 isoform X1 [K06671]
ATRX (104691616): transcriptional regulator ATRX isoform X1 [K10779]
DDX11 (104692227): ATP-dependent DNA helicase DDX11 isoform X3 [K11273; EC 5.6.2.7]
NIPBL (104686612): nipped-B-like protein isoform X1 [K06672]
HDAC8 (104691577): histone deacetylase 8 isoform X1 [K11405; EC 3.5.1.98]
ESCO1 (104687311): N-acetyltransferase ESCO1 isoform X1 [K11268; EC 2.3.1.-]
PDS5A (104690670): sister chromatid cohesion protein PDS5 homolog A isoform X1 [K11267]
PDS5B (104689912): sister chromatid cohesion protein PDS5 homolog B isoform X1 [K11267]
WAPL (104690185): wings apart-like protein homolog isoform X1 [K25163]
SGO1 (104689062): shugoshin 1 isoform X1 [K11580]
PPP2CB (104696831): serine/threonine-protein phosphatase 2A catalytic subunit beta isoform [K04382; EC 3.1.3.16]
PPP2CA (104683725): serine/threonine-protein phosphatase 2A catalytic subunit alpha isoform [K04382; EC 3.1.3.16]
PPP2R5A (104685645): LOW QUALITY PROTEIN: serine/threonine-protein phosphatase 2A 56 kDa regulatory subunit alpha isoform [K11584]
PPP2R5C (104686590): serine/threonine-protein phosphatase 2A 56 kDa regulatory subunit gamma isoform isoform X2 [K11584]
PPP2R5E (104687209): serine/threonine-protein phosphatase 2A 56 kDa regulatory subunit epsilon isoform isoform X3 [K11584]
PPP2R5D (104696650): serine/threonine-protein phosphatase 2A 56 kDa regulatory subunit delta isoform isoform X1 [K11584]
NDC80 (104687303): kinetochore protein NDC80 homolog [K11547]
KNL1 (104692988): kinetochore scaffold 1 [K11542]
TTK (104692734): dual specificity protein kinase TTK isoform X1 [K08866; EC 2.7.12.1]
MAD1L1 (104684819): mitotic spindle assembly checkpoint protein MAD1 isoform X1 [K06679]
MAD2L1 (104693708): mitotic spindle assembly checkpoint protein MAD2A [K02537]
MAD2L2 (104693237): mitotic spindle assembly checkpoint protein MAD2B isoform X1 [K13728]
BUB1B (104692976): mitotic checkpoint serine/threonine-protein kinase BUB1 beta isoform X1 [K06637; EC 2.7.11.1]
BUB3 (104694563): mitotic checkpoint protein BUB3 [K02180]
BUB1 (104691552): mitotic checkpoint serine/threonine-protein kinase BUB1 isoform X1 [K02178; EC 2.7.11.1]
TRIP13 (104688872): pachytene checkpoint protein 2 homolog isoform X2 [K22399]
MAD2L1BP (104684464): MAD2L1-binding protein [K26093]
FZR1 (104696909): fizzy-related protein homolog [K03364]
FBXO5 (104690058): F-box only protein 5 [K10292]
CDC14B (104692017): dual specificity protein phosphatase CDC14B isoform X5 [K06639; EC 3.1.3.16, 3.1.3.48]
CDC14A (104695380): dual specificity protein phosphatase CDC14A isoform X1 [K06639; EC 3.1.3.16, 3.1.3.48]
CREBBP (104684955): CREB-binding protein isoform X1 [K04498; EC 2.3.1.48]
EP300 (104696533): histone acetyltransferase p300 [K04498; EC 2.3.1.48]
PRKDC (104690434): DNA-dependent protein kinase catalytic subunit isoform X1 [K06642; EC 2.7.11.1]
ATR (104693498): serine/threonine-protein kinase ATR isoform X4 [K06640; EC 2.7.11.1]
ATM (104690043): serine-protein kinase ATM isoform X1 [K04728; EC 2.7.11.1]
MDM2 (104698375): E3 ubiquitin-protein ligase Mdm2 isoform X1 [K06643; EC 2.3.2.27]
GADD45A (120410412): growth arrest and DNA damage-inducible protein GADD45 alpha [K04402]
GADD45B (120411431): growth arrest and DNA damage-inducible protein GADD45 beta [K04402]
GADD45G (120411558): growth arrest and DNA damage-inducible protein GADD45 gamma [K04402]
PCNA (104683760): proliferating cell nuclear antigen [K04802]
CHEK1 (104692217): serine/threonine-protein kinase Chk1 isoform X1 [K02216; EC 2.7.11.1]
CHEK2 (104688640): serine/threonine-protein kinase Chk2 isoform X1 [K06641; EC 2.7.11.1]
CDC25A (104686374): M-phase inducer phosphatase 1 [K06645; EC 3.1.3.48]

The pathway described above: Cell cycle - Corvus cornix (hooded crow)
KEGG pathway ccw04110
Class: Cellular Processes > Cell growth and death
